A KEGG organism pathway
Organism: Rhodanobacter glycinis (Prokaryotes > Bacteria > other Gammaproteobacteria > Rhodanobacter)
Derived from the reference map by orthology, which does not show that the pathway is active here.
Only part of this genome's gene assignments is listed here.

[Reactions]
  Quinolinate => Nicotinate D-ribonucleotide. Nicotinate D-ribonucleotide + Diphosphate + CO2 <=> Quinolinate + 5-Phospho-alpha-D-ribose 1-diphosphate (R03348, EC 2.4.2.19). Catalysed by nicotinate-nucleotide pyrophosphorylase (carboxylating): nadC (CS053_04460).
  Nicotinate D-ribonucleotide <=> Deamino-NAD+. ATP + Nicotinate D-ribonucleotide <=> Diphosphate + Deamino-NAD+ (R03005, EC 2.7.7.18). Catalysed by nicotinate-nucleotide adenylyltransferase: nadD (CS053_05775).
  Nicotinate D-ribonucleotide <=> Nicotinate. Nicotinate D-ribonucleotide + Diphosphate + ADP + Orthophosphate <=> Nicotinate + 5-Phospho-alpha-D-ribose 1-diphosphate + ATP + H2O + H+ (R01724, EC 6.3.4.21). Catalysed by nicotinate phosphoribosyltransferase: pncB (CS053_07185).
  Nicotinate D-ribonucleotide => Nicotinate D-ribonucleoside. Nicotinate D-ribonucleotide + H2O <=> Nicotinate D-ribonucleoside + Orthophosphate (R03346, EC 3.1.3.5). Catalysed by 5'-nucleotidase: CS053_08095; 5'/3'-nucleotidase: surE (CS053_11305).
  Deamino-NAD+ => Nicotinate D-ribonucleotide. Deamino-NAD+ + H2O <=> AMP + Nicotinate D-ribonucleotide (R03004, EC 3.6.1.22, 3.6.1.9). Catalysed by NAD+ diphosphatase: nudC (CS053_01495); nucleoside triphosphate diphosphatase: mazG (CS053_05135).
  Nicotinamide => Nicotinate. Nicotinamide + H2O <=> Nicotinate + Ammonia (R01268, EC 3.5.1.19). Catalysed by nicotinamidase/pyrazinamidase: pncA (CS053_15900).
  NAD+ => Nicotinamide D-ribonucleotide. NAD+ + H2O <=> AMP + Nicotinamide D-ribonucleotide (R00103, EC 3.6.1.22, 3.6.1.9). Catalysed by NAD+ diphosphatase: nudC; nucleoside triphosphate diphosphatase: mazG.
  Nicotinamide D-ribonucleotide <=> NAD+. ATP + Nicotinamide D-ribonucleotide <=> Diphosphate + NAD+ (R00137, EC 2.7.7.18). Catalysed by nicotinate-nucleotide adenylyltransferase: nadD.
  NAD+ <=> NADP+. NADPH + NAD+ + H+ <=> NADP+ + NADH + H+ (R13176, EC 7.1.1.1). Catalysed by proton-translocating NAD(P)+ transhydrogenase subunit beta: CS053_13850.
  Nicotinamide D-ribonucleotide => Nicotinamide-beta-riboside. Nicotinamide D-ribonucleotide + H2O <=> Nicotinamide-beta-riboside + Orthophosphate (R02323, EC 3.1.3.5). Catalysed by 5'-nucleotidase: CS053_08095; 5'/3'-nucleotidase: surE.

The pathway described above: Nicotinate and nicotinamide metabolism - Rhodanobacter glycinis
KEGG pathway rgl00760
Class: Metabolism > Metabolism of cofactors and vitamins
